Coenzyme metabolism > pyridoxalphosphate biosynthesis
Trochodendron aralioides, MapMan bin assignment (PLAZA 5.0)

Identifier: 7.7
Parent bin: Coenzyme metabolism
Child terms with annotated genes: Coenzyme metabolism > pyridoxalphosphate biosynthesis > pyridoxal 5'-phosphate synthase complex (10); Coenzyme metabolism > pyridoxalphosphate biosynthesis > salvage biosynthetic pathway (1)

Coenzyme metabolism > pyridoxalphosphate biosynthesis > pyridoxal 5'-phosphate synthase complex (10):
TAR623G1012, TAR383G0049, TAR636G0837, TAR625G0152, TAR633G1751, TAR636G1814, TAR636G3455, TAR383G0709, TAR383G0902, TAR633G2170

Coenzyme metabolism > pyridoxalphosphate biosynthesis > salvage biosynthetic pathway (1):
- TAR629G0151
